Lipoprotein biosynthesis (N-acyl transfer) in Streptomyces liliifuscus

Class: Protein modification. Proteins placed by automatic annotation (unreviewed entries).

Member: apolipoprotein N-acyltransferase (EC 2.3.1.269). Genes: lnt (JEQ17_39170, A0A7T7L1N7), lnt (JEQ17_42780, A0A7T7RG98)
  N-terminal S-1,2-diacyl-sn-glyceryl-L-cysteinyl-[lipoprotein] + a glycerophospholipid = N-acyl-S-1,2-diacyl-sn-glyceryl-L-cysteinyl-[lipoprotein] + a 2-acyl-sn-glycero-3-phospholipid + H(+) [RHEA:48228]
